Organism: Flavobacterium profundi. Proteins placed by automatic annotation (unreviewed entries).

Sub-pathway: FAD from FMN
Step 1 of 1: FAD synthase (EC 2.7.7.2); riboflavin kinase (EC 2.7.1.26). Genes: GOQ30_11190 (A0A6I4IJG1)
  FMN + ATP + H(+) = FAD + diphosphate [RHEA:17237]
  riboflavin + ATP = FMN + ADP + H(+) [RHEA:14357]

Pathway: FAD biosynthesis (cofactor biosynthesis) in Flavobacterium profundi.
